Organism: Streptomyces dangxiongensis. Proteins placed by automatic annotation (unreviewed entries).

Member: thymidylate synthase (FAD) (EC 2.1.1.148). Genes: thyX (D9753_09420, A0A3G2J9X1)
  dUMP + (6R)-5,10-methylene-5,6,7,8-tetrahydrofolate + NADPH + H(+) = dTMP + (6S)-5,6,7,8-tetrahydrofolate + NADP(+) [RHEA:29043]

Pathway: dTTP biosynthesis (pyrimidine metabolism) in Streptomyces dangxiongensis.
